Signaling by ROBO receptors

Organism: Canis familiaris
Source: Reactome R-CFA-376176

Inferred computationally, by protein orthology, from the curated human pathway; names of forms and residue numbers follow that pathway's proteins.

Parent pathway: Axon guidance
Contains the pathways:
- Regulation of expression of SLITs and ROBOs
- SLIT2:ROBO1 increases RHOA activity
- ROBO receptors bind AKAP5

Evidence (PubMed): 25300136, 21820427, 23083737, 26586761, 18363568, 22772332, 19741192, 27578174, 22399681

Steps (the source gives no order):

Step 1: Glypican-1 (GPC1) binds SLIT2
Equation: SLIT2 [extracellular region] + GPC1:HSPG [plasma membrane] => SLIT2,SLIT2 cleavage fragments:GPC1:HSPG [plasma membrane]
Where:
  GPC1:HSPG = complex of Heparan sulfate N-acetyl-alpha-D-glucosaminide, GPC1
  Heparan sulfate N-acetyl-alpha-D-glucosaminide = heparan sulfate N-acetyl-alpha-D-glucosaminide polyanion
  SLIT2,SLIT2 cleavage fragments:GPC1:HSPG = complex of SLIT2, GPC1:HSPG
Evidence (PubMed): 11375980, 15063764

Step 2: SLITs bind keratan sulfate
Equation: Keratan sulfate + SLIT2,(SLIT3) => SLIT2,(SLIT3):Keratan sulfate
Takes place in: extracellular region
Where:
  SLIT2,(SLIT3) = any of SLIT2, SLIT3
  SLIT2,(SLIT3):Keratan sulfate = complex of Keratan sulfate, SLIT2,(SLIT3)
Evidence (PubMed): 20375348

Members (sub-pathways included) (9): A0A8I3PVV6, AKAP5, DAG1, GPC1, MYO9B, PRKCA, ROBO3, SLIT2, SLIT3